# Nucleocytoplasmic transport - Notothenia coriiceps (black rockcod)
KEGG pathway ncc03013
Organism: Notothenia coriiceps (black rockcod) (Eukaryotes > Animals > Fishes > other Teleostei)
Derived from the reference map by orthology, which does not show that the pathway is active here.
Class: Genetic Information Processing > Translation

The exchange of molecules between the nucleus and cytoplasm is mediated through nuclear pore complexes (NPCs) embedded in the nuclear envelope. The NPC is composed of highly conserved, distinct structural modules: the inner pore ring, the cytoplasmic and nuclear rings as well as the cytoplasmic filaments and the nuclear basket. Nuclear transport receptors (e.g. importins and exportins) mediate translocation of cargos through the NPC. Cargo proteins harbouring a nuclear export signal (NES) bind to exportins and Ran-GTP to form an export complex in the nucleoplasm. Nuclear export of bulk mRNA is provided by the non-karyopherin transport proteins TAP-p15 in a Ran-GTP-independent manner. Several EJC factors are known to function in mRNA export.

## Genes
* 104941779: importin subunit alpha-5 [K23940]
* 104942260: ran GTPase-activating protein 1-like [K14319]
* thoc1 (104942422): THO complex subunit 1 [K12878]
* aaas (104942583): aladin [K14320]
* 104942742: ubiquitin-conjugating enzyme E2 I [K10577]
* 104942954: transportin-2-like [K18727]
* gle1 (104943102): nucleoporin GLE1-like [K18723]
* xpo5 (104943174): exportin-5 [K14289]
* 104943187: apoptotic chromatin condensation inducer in the nucleus-like isoform X1 [K12875]
* kpna2 (104943444): importin subunit alpha-1/8 [K15043]
* magoh (104944001): protein mago nashi homolog [K12877]
* 104944100: small ubiquitin-related modifier 3 [K12160]
* upf1 (104944846): regulator of nonsense transcripts 1 [K14326; EC 5.6.2.5, 5.6.2.3]
* xpo6 (104945287): exportin-6 [K25204]
* sumo1 (104945654): small ubiquitin-related modifier 1 [K12160]
* nup37 (104945821): nucleoporin Nup37 [K14302]
* sumo2 (104946064): small ubiquitin-related modifier 2 [K12160]
* nup85 (104946085): nuclear pore complex protein Nup85 [K14304]
* ube2ib (104946327): SUMO-conjugating enzyme UBC9 [K10577]
* ncbp2 (104946582): nuclear cap-binding protein subunit 2 [K12883]
* nup153 (104947047): nuclear pore complex protein Nup153 isoform X1 [K14296]
* thoc5 (104947810): THO complex subunit 5 homolog [K13174]
* 104947843: importin subunit alpha-5 [K23940]
* sumo2a (104947988): small ubiquitin-related modifier 2 [K12160]
* nup62l (104948257): nuclear pore glycoprotein p62-like [K14306]
* alyref (104948528): THO complex subunit 4 [K12881]
* ipo5 (104948986): importin-5 [K20222]
* acin1b (104949277): LOW QUALITY PROTEIN: apoptotic chromatin condensation inducer in the nucleus-like [K12875]
* rbm8a (104949793): RNA-binding protein 8A isoform X1 [K12876]
* tnpo3 (104950205): transportin-3 [K15436]
* nup205 (104950499): nuclear pore complex protein Nup205 [K14310]
* cse1l (104950926): exportin-2 [K18423]
* nup58 (104951659): nucleoporin p58/p45 isoform X1 [K14307]
* 104951738: nuclear pore complex protein Nup205-like [K14310]
* kpna3 (104951889): importin subunit alpha-4 isoform X1 [K23583]
* 104952204: transportin-1 isoform X1 [K18752]
* phax (104952351): phosphorylated adapter RNA export protein [K14291]
* 104952685: transportin-2-like [K18727]
* nup42 (104952863): nucleoporin-like protein 2 [K14321]
* 104952985: importin subunit alpha-1/8 [K15043]
* ran (104953376): GTP-binding nuclear protein Ran [K07936]
* nup93 (104953711): nuclear pore complex protein Nup93 [K14309]
* 104953851: elongation factor 1-alpha [K03231]
* eef1a1l2 (104953872): elongation factor 1-alpha [K03231]
* ipo4 (104953922): importin-4 [K20221]
* kpna4 (104954272): importin subunit alpha-3 [K23583]
* nmd3 (104954276): 60S ribosomal export protein NMD3 [K07562]
* eef1a1l3 (104954580): elongation factor 1-alpha-like [K03231]
* ipo13 (104954894): importin-13 [K25202]
* pnn (104954923): pinin [K13114]
* nup54 (104955644): nucleoporin p54 [K14308]
* casc3 (104955753): protein CASC3 [K14323]
* ranbp2 (104956040): E3 SUMO-protein ligase RanBP2-like isoform X1 [K12172; EC 2.3.2.-]
* 104956261: THO complex subunit 4-like [K12881]
* nxt2 (104956337): NTF2-related export protein 2 [K14285]
* acin1 (104956584): apoptotic chromatin condensation inducer in the nucleus [K12875]
* tmem33 (104957169): transmembrane protein 33 [K20724]
* pym1 (104957266): partner of Y14 and mago [K14294]
* 104957420: importin subunit alpha-5 [K23940]
* nup88 (104957447): nuclear pore complex protein Nup88 [K14318]
* 104957838: nucleoporin NUP188 homolog [K14311]
* 104958032: ATP-dependent RNA helicase DDX19B [K18655; EC 5.6.2.7]
* 104958147: regulator of nonsense transcripts 1 [K14326; EC 5.6.2.5, 5.6.2.3]
* 104958714: small ubiquitin-related modifier 3 [K12160]
* nup155 (104959322): nuclear pore complex protein Nup155 [K14312]
* rnps1 (104960163): RNA-binding protein with serine-rich domain 1 [K14325]
* 104960295: elongation factor 1-alpha 1 [K03231]
* 104960519: regulator of nonsense transcripts 3A-like [K14328]
* srrm1 (104960715): serine/arginine repetitive matrix protein 1 isoform X1 [K13171]
* 104960893: titin-like [K18725]
* 104961253: nucleoporin NDC1-like [K14315]
* ipo9 (104961564): importin-9 [K20224]
* sap18 (104961670): histone deacetylase complex subunit SAP18 [K14324]
* xpo1 (104961694): exportin-1 [K14290]
* 104962089: nucleoporin NUP53-like [K14313]
* nup43 (104962148): nucleoporin Nup43 [K14305]
* thoc3 (104962723): THO complex subunit 3 [K12880]
* ipo7 (104962965): importin-7 [K20223]
* 104963117: importin-11 [K25201]
* seh1l (104964092): nucleoporin SEH1 isoform X1 [K14299]
* kpna7 (104964365): importin subunit alpha-1/8 [K15043]
* xpo4 (104964974): exportin-4 [K25203]
* upf3b (104965903): regulator of nonsense transcripts 3B isoform X1 [K14328]
* senp2 (104965967): sentrin-specific protease 2 isoform X1 [K03345; EC 3.4.22.68]
* nup210 (104966757): nuclear pore membrane glycoprotein 210 isoform X1 [K14314]
* rae1 (104967098): mRNA export factor isoform X1 [K14298]
* nxf1b (104968006): nuclear RNA export factor 1 [K14284]
* tprb (104968105): nucleoprotein TPR isoform X1 [K09291]
* ahctf1 (104968249): protein ELYS [K25129]

## Related pathways
* mRNA surveillance pathway
